Organism: Citrus clementina
Source: MapMan bin assignment (PLAZA 5.0)

Genes assigned to this bin (1):
- LOC18055085 (reactive Intermediate Deaminase A, chloroplastic)

MapMan bin: Amino acid metabolism > biosynthesis > aspartate family > aspartate-derived amino acids > isoleucine > threonine reactive imine intermediate deaminase (RidA)
Identifier: 4.1.2.2.8.1
Parent bin: Amino acid metabolism > biosynthesis > aspartate family > aspartate-derived amino acids > isoleucine
